Nitrate reduction (denitrification) in Beutenbergia cavernae DSM 12333

Class: Nitrogen metabolism. Proteins placed by automatic annotation (unreviewed entries).

Sub-pathway: dinitrogen from nitrate
Step 4 of 4: nitrous-oxide reductase (EC 1.7.2.4). Genes: Bcav_1885 (C5C513)
  N2 + 2 Fe(III)-[cytochrome c] + H2O = nitrous oxide + 2 Fe(II)-[cytochrome c] + 2 H(+) [RHEA:43108]
